A KEGG organism pathway
Organism: Acidihalobacter ferrooxydans (Prokaryotes > Bacteria > other Gammaproteobacteria > Acidihalobacter)
Projected from a reference pathway through KEGG orthologs, so not all of it need apply to this organism.

[Reaction sequence 1]
Step 1: alpha-D-Glucose => alpha-D-Glucose 6-phosphate. ATP + alpha-D-Glucose <=> ADP + alpha-D-Glucose 6-phosphate (R01786, EC 2.7.1.2). Catalysed by glucokinase: BW247_14345.
Step 2: alpha-D-Glucose 6-phosphate <=> D-Fructose 6-phosphate (R13199, EC 5.3.1.9). Catalysed by glucose-6-phosphate isomerase: BW247_02440.
Step 3: D-Fructose 6-phosphate => D-Fructose 1,6-bisphosphate. ATP + D-Fructose 6-phosphate <=> ADP + D-Fructose 1,6-bisphosphate (R00756, EC 2.7.1.11). Catalysed by 6-phosphofructokinase 2: BW247_11780; ATP-dependent phosphofructokinase / diphosphate-dependent phosphofructokinase: BW247_03075, BW247_07115, BW247_10180.
Step 4: D-Fructose 1,6-bisphosphate <=> Glycerone phosphate + D-Glyceraldehyde 3-phosphate (R01068, EC 4.1.2.13). Catalysed by fructose-bisphosphate aldolase, class II: BW247_15190; fructose-bisphosphate aldolase / 6-deoxy-5-ketofructose 1-phosphate synthase: BW247_04500.
Step 5: Glycerone phosphate <=> D-Glyceraldehyde 3-phosphate. D-Glyceraldehyde 3-phosphate <=> Glycerone phosphate (R01015, EC 5.3.1.1). Catalysed by triosephosphate isomerase (TIM): BW247_12855.
Step 6: D-Glyceraldehyde 3-phosphate <=> 3-Phospho-D-glyceroyl phosphate. D-Glyceraldehyde 3-phosphate + Orthophosphate + NAD+ <=> 3-Phospho-D-glyceroyl phosphate + NADH + H+ (R01061, EC 1.2.1.12). Catalysed by glyceraldehyde 3-phosphate dehydrogenase (phosphorylating): BW247_15205.
Step 7: 3-Phospho-D-glyceroyl phosphate <=> 3-Phospho-D-glycerate. ATP + 3-Phospho-D-glycerate <=> ADP + 3-Phospho-D-glyceroyl phosphate (R01512, EC 2.7.2.3). Catalysed by phosphoglycerate kinase: BW247_15200.
Step 8: 3-Phospho-D-glycerate <=> 2-Phospho-D-glycerate. 2-Phospho-D-glycerate <=> 3-Phospho-D-glycerate (R01518, EC 5.4.2.11, 5.4.2.12). Catalysed by 2,3-bisphosphoglycerate-dependent phosphoglycerate mutase: BW247_04540; 2,3-bisphosphoglycerate-independent phosphoglycerate mutase: BW247_11415.
Step 9: 2-Phospho-D-glycerate <=> Phosphoenolpyruvate. 2-Phospho-D-glycerate <=> Phosphoenolpyruvate + H2O (R00658, EC 4.2.1.11). Catalysed by enolase 1/2/3: BW247_03815, BW247_09495.
Step 10: Phosphoenolpyruvate => Pyruvate. ATP + Pyruvate <=> ADP + Phosphoenolpyruvate (R00200, EC 2.7.1.40). Catalysed by pyruvate kinase: BW247_03820, BW247_15195.

[Reaction sequence 2]
Step 1: Pyruvate + Thiamin diphosphate => 2-(alpha-Hydroxyethyl)thiamine diphosphate. Pyruvate + Thiamin diphosphate <=> 2-(alpha-Hydroxyethyl)thiamine diphosphate + CO2 (R00014, EC 1.2.4.1). Catalysed by pyruvate dehydrogenase E1 component subunit alpha: BW247_04535; pyruvate dehydrogenase E1 component subunit beta: BW247_04530; pyruvate dehydrogenase E1 component: BW247_12490.
Step 2: 2-(alpha-Hydroxyethyl)thiamine diphosphate + Enzyme N6-(lipoyl)lysine <=> [Dihydrolipoyllysine-residue acetyltransferase] S-acetyldihydrolipoyllysine + Thiamin diphosphate (R03270, EC 1.2.4.1). Catalysed by pyruvate dehydrogenase E1 component subunit alpha: BW247_04535; pyruvate dehydrogenase E1 component subunit beta: BW247_04530; pyruvate dehydrogenase E1 component: BW247_12490.
Step 3: [Dihydrolipoyllysine-residue acetyltransferase] S-acetyldihydrolipoyllysine <=> Acetyl-CoA + Enzyme N6-(dihydrolipoyl)lysine. Acetyl-CoA + Enzyme N6-(dihydrolipoyl)lysine <=> CoA + [Dihydrolipoyllysine-residue acetyltransferase] S-acetyldihydrolipoyllysine (R02569, EC 2.3.1.12). Catalysed by pyruvate dehydrogenase E2 component (dihydrolipoyllysine-residue acetyltransferase): BW247_04525, BW247_12485.
- Alternative to steps 1-3: Pyruvate => Acetyl-CoA. Pyruvate + CoA + NAD+ <=> Acetyl-CoA + CO2 + NADH + H+ (R00209, EC 1.2.1.104). Catalysed by pyruvate dehydrogenase E1 component subunit alpha: BW247_04535; pyruvate dehydrogenase E1 component subunit beta: BW247_04530; pyruvate dehydrogenase E1 component: BW247_12490; dihydrolipoyl dehydrogenase: BW247_04555, BW247_12480, BW247_13200, BW247_14855, BW247_15640; pyruvate dehydrogenase E2 component (dihydrolipoyllysine-residue acetyltransferase): BW247_04525, BW247_12485.
Step 4: Enzyme N6-(dihydrolipoyl)lysine <=> Enzyme N6-(lipoyl)lysine. Enzyme N6-(dihydrolipoyl)lysine + NAD+ <=> Enzyme N6-(lipoyl)lysine + NADH + H+ (R07618, EC 1.8.1.4). Catalysed by dihydrolipoyl dehydrogenase: BW247_04555, BW247_12480, BW247_13200, BW247_14855, BW247_15640.

[Further reactions]
- D-Fructose 1,6-bisphosphate => D-Fructose 6-phosphate. D-Fructose 1,6-bisphosphate + H2O <=> D-Fructose 6-phosphate + Orthophosphate (R00762, EC 3.1.3.11). Catalysed by fructose-1,6-bisphosphatase I: BW247_03070.
- beta-D-Glucose => beta-D-Glucose 6-phosphate. ATP + beta-D-Glucose <=> ADP + beta-D-Glucose 6-phosphate (R01600, EC 2.7.1.2). Catalysed by glucokinase: BW247_14345.
- alpha-D-Glucose 6-phosphate <=> beta-D-Glucose 6-phosphate (R02739, EC 5.3.1.9). Catalysed by glucose-6-phosphate isomerase: BW247_02440.
- alpha-D-Glucose 6-phosphate <=> beta-D-Fructose 6-phosphate (R02740, EC 5.3.1.9). Catalysed by glucose-6-phosphate isomerase: BW247_02440.
- D-Fructose 6-phosphate <=> D-Fructose 1,6-bisphosphate. Diphosphate + D-Fructose 6-phosphate <=> Orthophosphate + D-Fructose 1,6-bisphosphate (R00764, EC 2.7.1.90). Catalysed by ATP-dependent phosphofructokinase / diphosphate-dependent phosphofructokinase: BW247_03075, BW247_07115, BW247_10180.
- Pyruvate <=> Phosphoenolpyruvate. ATP + Pyruvate + H2O <=> AMP + Phosphoenolpyruvate + Orthophosphate (R00199, EC 2.7.9.2). Catalysed by pyruvate, water dikinase: BW247_11645.
- Acetate => Acetyl-CoA. ATP + Acetate + CoA <=> AMP + Diphosphate + Acetyl-CoA (R00235, EC 6.2.1.1). Catalysed by acetyl-CoA synthetase: BW247_03595.
- Acetaldehyde <=> Acetate. Acetaldehyde + NADP+ + H2O <=> Acetate + NADPH + H+ (R00711, EC 1.2.1.-). Catalysed by aldehyde dehydrogenase: BW247_09275.
- Ethanol <=> Acetaldehyde. Ethanol + NADP+ <=> Acetaldehyde + NADPH + H+ (R00746, EC 1.1.1.2). Catalysed by alcohol dehydrogenase (NADP+): BW247_01765.
- Ethanol <=> Acetaldehyde. Ethanol + NAD+ <=> Acetaldehyde + NADH + H+ (R00754, EC 1.1.1.1). Catalysed by S-(hydroxymethyl)glutathione dehydrogenase / alcohol dehydrogenase: BW247_08305.
- D-Glucose 1-phosphate <=> alpha-D-Glucose 6-phosphate (R00959, EC 5.4.2.2). Catalysed by phosphoglucomutase: BW247_05855; phosphomannomutase / phosphoglucomutase: BW247_12925.

The pathway described above: Glycolysis / Gluconeogenesis - Acidihalobacter ferrooxydans
KEGG pathway afy00010
Class: Metabolism > Carbohydrate metabolism

[Modules complete in this genome]
- Glycolysis, core module involving three-carbon compounds (M00002)
- Glycolysis (Embden-Meyerhof pathway), glucose => pyruvate (M00001)
- Pyruvate oxidation, pyruvate => acetyl-CoA (M00307)
